Pathway: Base excision repair - Vigna unguiculata (cowpea)
KEGG pathway vun03410
Organism: Vigna unguiculata (cowpea) (Eukaryotes > Plants > Eudicots > Pea family)
Projected from a reference pathway through KEGG orthologs, so not all of it need apply to this organism.
Class: Genetic Information Processing > Replication and repair

Genes:
- OGG1 (114162784): N-glycosylase/DNA lyase OGG1 [K03660; EC 3.2.2.-, 4.2.99.18]
- ATNTH1 (114168696): endonuclease III homolog 1, chloroplastic-like [K10773; EC 3.2.2.-, 4.2.99.18]
- 114175956: putative DNA glycosylase At3g47830 isoform X1 [K10773; EC 3.2.2.-, 4.2.99.18]
- 114184586: endonuclease III homolog 1, chloroplastic-like isoform X1 [K10773; EC 3.2.2.-, 4.2.99.18]
- UNG (114168912): uracil-DNA glycosylase, mitochondrial [K03648; EC 3.2.2.27]
- 114166024: adenine DNA glycosylase isoform X1 [K03575; EC 3.2.2.31]
- 114175790: DNA-3-methyladenine glycosylase [K03652; EC 3.2.2.21]
- 114188699: uncharacterized protein LOC114188699 [K10801; EC 3.2.2.-]
- 114168586: polynucleotide 3'-phosphatase ZDP isoform X1 [K08073; EC 3.1.3.32, 2.7.1.78]
- 114174244: tyrosyl-DNA phosphodiesterase 1 isoform X1 [K10862; EC 3.1.4.-]
- POL{LAMBDA} (114182526): DNA polymerase lambda isoform X1 [K03512; EC 2.7.7.7, 4.2.99.-]
- PARP1 (114194611): poly [ADP-ribose] polymerase 1 [K24070; EC 2.4.2.30]
- PARP2 (114190667): poly [ADP-ribose] polymerase 2 [K28005; EC 2.4.2.30]
- 114169319: protein ADP-ribosyltransferase PARP3 isoform X1 [K10798; EC 2.4.2.-]
- 114174012: poly(ADP-ribose) glycohydrolase 1-like isoform X1 [K07759; EC 3.2.1.143]
- APTX (114167226): transcription factor bHLH140 [K10863; EC 3.6.1.70, 3.6.1.71, 3.6.1.72]
- ATXRCC1 (114183430): DNA-repair protein XRCC1 [K10803]
- 114164832: DNA polymerase delta catalytic subunit [K02327; EC 2.7.7.7]
- 114173115: DNA polymerase delta catalytic subunit-like isoform X1 [K02327; EC 2.7.7.7]
- POLD2 (114176071): DNA polymerase delta small subunit [K02328]
- POLD3 (114183515): uncharacterized protein LOC114183515 [K03504]
- POLD4 (114178940): DNA polymerase delta subunit 4 [K03505]
- 114169820: DNA polymerase epsilon catalytic subunit A-like [K02324; EC 2.7.7.7]
- DPB2 (114181980): DNA polymerase epsilon subunit [K02325; EC 2.7.7.7]
- NF-YB11 (114168920): DNA polymerase epsilon subunit 3 isoform X1 [K02326; EC 2.7.7.7]
- 114186967: proliferating cell nuclear antigen [K04802]
- 114195516: proliferating cell nuclear antigen-like [K04802]
- RFC1 (114169682): replication factor [K10754]
